sporopollenin precursors biosynthesis

Organism: Zea mays Tzi8
Source: MaizeGDB_E2P2_Tzi8 E2P2 pathway table (computationally predicted pathway/genome database)

Reaction steps:
1. lauroyl-CoA + H2O => H+ + laurate + coenzyme A (EC 3.1.2.2; RXN-9627)
   enzyme: palmitoyl-CoA hydrolase, encoded by Zm00042ab045350, Zm00042ab105380, Zm00042ab150010, Zm00042ab450150
2. laurate + NADPH + dioxygen + H+ => 7-hydroxylaurate + NADP+ + H2O (EC 1.14.13.206; RXN-12186)
   no enzyme is linked to this step in the database
3. coenzyme A + 7-hydroxylaurate + ATP => 7-hydroxylauroyl-CoA + diphosphate + AMP (EC 6.2.1.3; RXN-12184)
   enzyme: long-chain-fatty-acid--CoA ligase, encoded by Zm00042ab084060, Zm00042ab096150, Zm00042ab121980, Zm00042ab141670, Zm00042ab157370, Zm00042ab161850, Zm00042ab161970, Zm00042ab163160, Zm00042ab204160, Zm00042ab204950, Zm00042ab209230, Zm00042ab210390, Zm00042ab223210, Zm00042ab393760, Zm00042ab411310, Zm00042ab423630, Zm00042ab427340, Zm00042ab437470, Zm00042ab455030, Zm00042ab455040
4. 7-hydroxylauroyl-CoA + 3 malonyl-CoA + 2 H+ => 2-(8-hydroxy-2-oxotridecyl)-6-oxopyran-4-olate + 3 CO2 + 4 coenzyme A (RXN-16407)
   no enzyme is linked to this step in the database
5. 2-(8-hydroxy-2-oxotridecyl)-6-oxopyran-4-olate + NADPH + H+ => 2-(2,8-dihydroxytridecyl)-6-oxopyran-4-olate + NADP+ (EC 1.1.1; RXN-16406)
   no enzyme is linked to this step in the database
6. 7-hydroxylauroyl-CoA + 2 NADPH + 2 H+ => dodecane-1,7-diol + coenzyme A + 2 NADP+ (EC 1.2.1.84; RXN-16408)
   no enzyme is linked to this step in the database
   follows step 3
7. stearoyl-CoA + H2O => H+ + stearate + coenzyme A (EC 3.1.2.2; RXN-9624)
   no enzyme is linked to this step in the database
8. stearate + dioxygen + a reduced [NADPH-hemoprotein reductase] => 18-hydroxystearate + an oxidized [NADPH-hemoprotein reductase] + H2O (EC 1.14.14.80; RXN-16399)
   no enzyme is linked to this step in the database
9. 18-hydroxystearate + coenzyme A + ATP => 18-hydroxystearoyl-CoA + diphosphate + AMP (EC 6.2.1.3; RXN-16401)
   no enzyme is linked to this step in the database
10. 18-hydroxystearoyl-CoA + 2 NADPH + 2 H+ => 1,18-octadecane-diol + coenzyme A + 2 NADP+ (EC 1.2.1.84; RXN-16405)
   no enzyme is linked to this step in the database
11. oleoyl-CoA + H2O => H+ + oleate + coenzyme A (EC 3.1.2.2; RXN-9666)
   enzyme: palmitoyl-CoA hydrolase, encoded by Zm00042ab045350, Zm00042ab105380, Zm00042ab150010, Zm00042ab450150
12. oleate + dioxygen + a reduced [NADPH-hemoprotein reductase] => 18-hydroxyoleate + an oxidized [NADPH-hemoprotein reductase] + H2O (EC 1.14.14.80; RXN-16400)
   no enzyme is linked to this step in the database
13. 18-hydroxyoleate + coenzyme A + ATP => 18-hydroxyoleoyl-CoA + diphosphate + AMP (EC 6.2.1.3; RXN-16402)
   no enzyme is linked to this step in the database
14. 18-hydroxyoleoyl-CoA + 2 NADPH + 2 H+ => (9Z)-octadec-9-ene-1,18-diol + coenzyme A + 2 NADP+ (EC 1.2.1.84; RXN-16404)
   no enzyme is linked to this step in the database
15. palmitoyl-CoA + H2O => H+ + palmitate + coenzyme A (EC 3.1.2.2; PALMITOYL-COA-HYDROLASE-RXN)
   no enzyme is linked to this step in the database
16. palmitate + dioxygen + a reduced [NADPH-hemoprotein reductase] => 16-hydroxypalmitate + an oxidized [NADPH-hemoprotein reductase] + H2O (EC 1.14.14.80; RXN-16398)
   no enzyme is linked to this step in the database
17. 16-hydroxypalmitate + coenzyme A + ATP => 16-hydroxypalmitoyl-CoA + diphosphate + AMP (EC 6.2.1.3; RXN-16389)
   enzyme: long-chain-fatty-acid--CoA ligase, encoded by Zm00042ab084060, Zm00042ab096150, Zm00042ab121980, Zm00042ab141670, Zm00042ab157370, Zm00042ab161850, Zm00042ab161970, Zm00042ab163160, Zm00042ab204160, Zm00042ab204950, Zm00042ab209230, Zm00042ab210390, Zm00042ab223210, Zm00042ab393760, Zm00042ab411310, Zm00042ab423630, Zm00042ab427340, Zm00042ab437470, Zm00042ab455030, Zm00042ab455040
18. 16-hydroxypalmitoyl-CoA + 2 NADPH + 2 H+ => 1,16-hexadecane-diol + coenzyme A + 2 NADP+ (EC 1.2.1.84; RXN-16403)
   enzyme: alcohol-forming fatty acyl-CoA reductase (NADPH), encoded by Zm00042ab040250, Zm00042ab040260, Zm00042ab115080, Zm00042ab182150, Zm00042ab209730, Zm00042ab322790, Zm00042ab420940

Genes (31): Zm00042ab045350, Zm00042ab105380, Zm00042ab150010, Zm00042ab450150, Zm00042ab084060, Zm00042ab096150, Zm00042ab121980, Zm00042ab141670, Zm00042ab157370, Zm00042ab161850, Zm00042ab161970, Zm00042ab163160, Zm00042ab204160, Zm00042ab204950, Zm00042ab209230, Zm00042ab210390, Zm00042ab223210, Zm00042ab393760, Zm00042ab411310, Zm00042ab423630, Zm00042ab427340, Zm00042ab437470, Zm00042ab455030, Zm00042ab455040, Zm00042ab040250, Zm00042ab040260, Zm00042ab115080, Zm00042ab182150, Zm00042ab209730, Zm00042ab322790, Zm00042ab420940

Identifier: PWY-6733
Synonyms: sporopollenin monomer biosynthesis
Pathway class: Metabolic Clusters; Plant Cell Structures
Evidence in the reference record: experimental
References: PMID 21193572

Summary (from the reference record of this pathway):
Sporopollenin is a complex polymer that constitutes the outer (exine) layer of spores and pollen wall. The sporopollenin polymer confers on the exine physical strength, chemical inertness and elasticity. The chemical composition of sporopollenin remains poorly characterized due to its extreme resistance to chemical and biological degradations. However limited data indicates the presence of aliphatic polyhydroxy compounds and phenolic hydroxyl groups [PMID 14713155]. Several genes and their encoded enzymes involved in sporopollenin biosynthesis have been identified in the recent years [PMID 21193572, 19700560, 21193570, 17496121, 19218397]. The genetic and biochemical data further suggest that sporopollenin components include hydroxylated fatty acids and their derived tetraketide α-pyrones. The sporopollenin components are presumably coupled with ester and ether linkages. Nonetheless, the exact chemical nature of the sporopollenin polymer and its components still remains to be elucidated. For example, although in vitro enzyme characterization supports the presence of tetraketide α-pyrones but their occurrence in Arabidopsis has not been reported. CYP704B1, CYP703A2, ACOS5, PKSA, PKSB, TKPR1 and TKPR2 are tightly co-expressed.
